Chorismate biosynthesis in Mesorhizobium waimense

Class: Metabolic intermediate biosynthesis. Proteins placed by automatic annotation (unreviewed entries).

Sub-pathway: chorismate from D-erythrose 4-phosphate and phosphoenolpyruvate
Step 1 of 7: 3-deoxy-7-phosphoheptulonate synthase (EC 2.5.1.54). Genes: D3227_00475 (A0A3A5L653)
  D-erythrose 4-phosphate + phosphoenolpyruvate + H2O = 7-phospho-2-dehydro-3-deoxy-D-arabino-heptonate + phosphate [RHEA:14717]
Step 2 of 7: 3-dehydroquinate synthase (EC 4.2.3.4). Genes: aroB (D3227_21290, A0A3A5KPX6)
  7-phospho-2-dehydro-3-deoxy-D-arabino-heptonate = 3-dehydroquinate + phosphate [RHEA:21968]
Step 3 of 7: 3-dehydroquinate dehydratase (EC 4.2.1.10). Genes: aroQ (D3227_16580, A0A3A5KY89), aroQ (D3227_09135, A0A3A5L5V0)
  3-dehydroquinate = 3-dehydroshikimate + H2O [RHEA:21096]
Step 4 of 7: shikimate dehydrogenase (NADP(+)) (EC 1.1.1.25). Genes: aroE (D3227_24155, A0A3A5KSE1), aroE (D3227_09155, A0A3A5L618)
  shikimate + NADP(+) = 3-dehydroshikimate + NADPH + H(+) [RHEA:17737]
Step 5 of 7: shikimate kinase (EC 2.7.1.71). Genes: aroK (D3227_37255, A0A3A5K1J0), aroK (D3227_21285, A0A3A5KHQ9)
  shikimate + ATP = 3-phosphoshikimate + ADP + H(+) [RHEA:13121]
Step 6 of 7: 3-phosphoshikimate 1-carboxyvinyltransferase (EC 2.5.1.19). Genes: aroA (D3227_01575, A0A3A5KZU9)
  3-phosphoshikimate + phosphoenolpyruvate = 5-O-(1-carboxyvinyl)-3-phosphoshikimate + phosphate [RHEA:21256]
Step 7 of 7: chorismate synthase (EC 4.2.3.5). Genes: aroC (D3227_11655, A0A3A5L4B3)
  5-O-(1-carboxyvinyl)-3-phosphoshikimate = chorismate + phosphate [RHEA:21020]
